Nitrogen metabolism in Strigamia maritima

Class: Energy metabolism. Proteins placed by automatic annotation (unreviewed entries).

Other members. Genes: SMAR002032 (T1IM38)
